Organism: Aquilegia oxysepala
Source: MapMan bin assignment (PLAZA 5.0)

Genes assigned to this bin (1):
- Aqoxy7G01368

MapMan bin: RNA processing > organelle machinery > pre-mRNA splicing > mitochondrial RNA splicing > splicing factor (ABO5)
Identifier: 16.11.4.2.3
Parent bin: RNA processing > organelle machinery > pre-mRNA splicing > mitochondrial RNA splicing
